EMBL GEMs Jannaschia helgolandensis DSM 14858: Membrane Lipid Metabolism
Organism: Jannaschia helgolandensis DSM 14858
58 reactions and 34 genes.
The model file names no subsystems; reactions are grouped by the subsystem or pathway that their identifiers have in BiGG, VMH, KEGG or MetaCyc, so a group may be only a fragment of its pathway.

1. Acyl-CoA dehydrogenase (butanoyl-CoA) (ACOAD1f), EC 1.3.99.3
   Butanoyl-CoA + FAD ⇌ Crotonoyl-CoA + FADH2  (cytosol)
   Genes: BMY38_RS06905 or BMY38_RS07935 or BMY38_RS13505

2. 3-hydroxyacyl-CoA dehydratase (3-hydroxybutanoyl-CoA) (ECOAH1), EC 4.2.1.55
   (S)-3-Hydroxybutanoyl-CoA ⇌ Crotonoyl-CoA + H2O  (cytosol)
   Genes: BMY38_RS03470 or BMY38_RS04305 or BMY38_RS11640 or BMY38_RS14050

3. Acyl-CoA dehydrogenase (hexanoyl-CoA) (ACOAD2f), EC 1.3.99.3
   FAD + Hexanoyl-CoA (n-C6:0CoA) ⇌ FADH2 + Trans-Hex-2-enoyl-CoA  (cytosol)
   Genes: BMY38_RS06905 or BMY38_RS07935 or BMY38_RS13505

4. 3-hydroxyacyl-CoA dehydratase (3-hydroxyhexanoyl-CoA) (ECOAH2), EC 4.2.1.74
   (S)-3-Hydroxyhexanoyl-CoA ⇌ H2O + Trans-Hex-2-enoyl-CoA  (cytosol)
   Genes: BMY38_RS03470 or BMY38_RS04305 or BMY38_RS11640 or BMY38_RS14050

5. Acyl-CoA dehydrogenase (octanoyl-CoA) (ACOAD3f), EC 1.3.99.3
   FAD + Octanoyl-CoA (n-C8:0CoA) ⇌ FADH2 + Trans-Oct-2-enoyl-CoA  (cytosol)
   Genes: BMY38_RS06905 or BMY38_RS07935 or BMY38_RS13505

6. 3-hydroxyacyl-CoA dehydratase (3-hydroxyoctanoyl-CoA) (ECOAH3), EC 4.2.1.74
   (S)-3-Hydroxyoctanoyl-CoA ⇌ H2O + Trans-Oct-2-enoyl-CoA  (cytosol)
   Genes: BMY38_RS03470 or BMY38_RS04305 or BMY38_RS11640 or BMY38_RS14050

7. Acyl-CoA dehydrogenase (dodecanoyl-CoA) (ACOAD5f), EC 1.3.99.3
   Dodecanoyl-CoA (n-C12:0CoA) + FAD → Trans-Dodec-2-enoyl-CoA + FADH2  (cytosol)
   Genes: BMY38_RS06905 or BMY38_RS07935 or BMY38_RS13505

8. 3-hydroxyacyl-CoA dehydratase (3-hydroxydodecanoyl-CoA) (ECOAH5), EC 4.2.1.74
   (S)-3-Hydroxydodecanoyl-CoA ⇌ Trans-Dodec-2-enoyl-CoA + H2O  (cytosol)
   Genes: BMY38_RS03470 or BMY38_RS04305 or BMY38_RS11640 or BMY38_RS14050

9. Acyl-CoA dehydrogenase (tetradecanoyl-CoA) (ACOAD6f), EC 1.3.99.3
   FAD + Tetradecanoyl-CoA (n-C14:0CoA) ⇌ FADH2 + Trans-Tetradec-2-enoyl-CoA  (cytosol)
   Genes: BMY38_RS06905 or BMY38_RS07935 or BMY38_RS13505

10. 3-cis-2-trans-enoyl-CoA isomerase (CTECOAI6), EC 5.3.3.8
   Tetradecenoyl-CoA (n-C14:1CoA) ⇌ Trans-Tetradec-2-enoyl-CoA  (cytosol)
   Genes: BMY38_RS04305 or BMY38_RS11640 or BMY38_RS14050 or BMY38_RS16820

11. 3-hydroxyacyl-CoA dehydratase (3-hydroxytetradecanoyl-CoA) (ECOAH6), EC 4.2.1.74
   (S)-3-Hydroxytetradecanoyl-CoA ⇌ H2O + Trans-Tetradec-2-enoyl-CoA  (cytosol)
   Genes: BMY38_RS03470 or BMY38_RS04305 or BMY38_RS11640 or BMY38_RS14050

12. Acyl-CoA dehydrogenase (octadecanoyl-CoA) (ACOAD8f)
   FAD + Stearoyl-CoA (n-C18:0CoA) ⇌ FADH2 + Trans-Octadec-2-enoyl-CoA  (cytosol)
   Genes: BMY38_RS06905 or BMY38_RS07935 or BMY38_RS13505

13. 3-cis-2-trans-enoyl-CoA isomerase (CTECOAI8), EC 5.3.3.8
   Octadecenoyl-CoA (n-C18:1CoA) ⇌ Trans-Octadec-2-enoyl-CoA  (cytosol)
   Genes: BMY38_RS04305 or BMY38_RS11640 or BMY38_RS14050 or BMY38_RS16820

14. 3-hydroxyacyl-CoA dehydratase (3-hydroxyoctadecanoyl-CoA) (ECOAH8), EC 4.2.1.134
   (S)-3-Hydroxyoctadecanoyl-CoA ⇌ H2O + Trans-Octadec-2-enoyl-CoA  (cytosol)
   Genes: BMY38_RS04305 or BMY38_RS11640 or BMY38_RS14050

15. 3-cis-2-trans-enoyl-CoA isomerase (CTECOAI7), EC 5.3.3.8
   Hexadecenoyl-CoA (n-C16:1CoA) ⇌ Trans-Hexadec-2-enoyl-CoA  (cytosol)
   Genes: BMY38_RS04305 or BMY38_RS11640 or BMY38_RS14050 or BMY38_RS16820

16. Acyl-CoA dehydrogenase (hexadecanoyl-CoA) (ACOAD7f), EC 1.3.99.3
   FAD + Palmitoyl-CoA (n-C16:0CoA) ⇌ FADH2 + Trans-Hexadec-2-enoyl-CoA  (cytosol)
   Genes: BMY38_RS06905 or BMY38_RS07935 or BMY38_RS13505

17. 3-hydroxyacyl-CoA dehydratase (3-hydroxyhexadecanoyl-CoA) (ECOAH7), EC 4.2.1.74
   (S)-3-Hydroxyhexadecanoyl-CoA ⇌ H2O + Trans-Hexadec-2-enoyl-CoA  (cytosol)
   Genes: BMY38_RS03470 or BMY38_RS04305 or BMY38_RS11640 or BMY38_RS14050

18. Acetyl-CoA C-acetyltransferase (ACACT1r), EC 2.3.1.9
   2 Acetyl-CoA ⇌ Acetoacetyl-CoA + CoA  (cytosol)
   Genes: BMY38_RS02285 or BMY38_RS07950 or BMY38_RS14240

19. 3-hydroxyacyl-CoA dehydrogenase (acetoacetyl-CoA) (HACD1), EC 1.1.1.35
   Acetoacetyl-CoA + H+ + NADH ⇌ (S)-3-Hydroxybutanoyl-CoA + NAD+  (cytosol)
   Genes: BMY38_RS06965

20. 3-hydroxyacyl-CoA dehydrogenase (acetoacetyl-CoA) (HACD1i), EC 1.1.1.35
   (S)-3-Hydroxybutanoyl-CoA + NAD+ → Acetoacetyl-CoA + H+ + NADH  (cytosol)
   Genes: BMY38_RS05335 or BMY38_RS16820

21. 3-ketoacyl-CoA thiolase (KAT1), EC 2.3.1.9
   Acetoacetyl-CoA + CoA → 2 Acetyl-CoA  (cytosol)
   Genes: BMY38_RS03580

22. Acetyl-CoA C-acyltransferase (butanoyl-CoA) (r) (ACACT2r), EC 2.3.1.9
   Acetyl-CoA + Butanoyl-CoA ⇌ 3-Oxohexanoyl-CoA + CoA  (cytosol)
   Genes: BMY38_RS07950 or BMY38_RS14240

23. 3-hydroxyacyl-CoA dehydrogenase (3-oxohexanoyl-CoA) (HACD2), EC 1.1.1.35
   3-Oxohexanoyl-CoA + H+ + NADH ⇌ (S)-3-Hydroxyhexanoyl-CoA + NAD+  (cytosol)
   Genes: BMY38_RS06965

24. 3-hydroxyacyl-CoA dehydrogenase (3-oxohexanoyl-CoA) (HACD2i), EC 1.1.1.35
   (S)-3-Hydroxyhexanoyl-CoA + NAD+ → 3-Oxohexanoyl-CoA + H+ + NADH  (cytosol)
   Genes: BMY38_RS05335 or BMY38_RS16820

25. Acetyl-CoA C-acyltransferase (hexanoyl-CoA) (r) (ACACT3r), EC 2.3.1.9
   Acetyl-CoA + Hexanoyl-CoA (n-C6:0CoA) ⇌ 3-Oxooctanoyl-CoA + CoA  (cytosol)
   Genes: BMY38_RS07950

26. 3-hydroxyacyl-CoA dehydrogenase (3-oxooctanoyl-CoA) (HACD3), EC 1.1.1.35
   3-Oxooctanoyl-CoA + H+ + NADH ⇌ (S)-3-Hydroxyoctanoyl-CoA + NAD+  (cytosol)
   Genes: BMY38_RS06965

27. 3-hydroxyacyl-CoA dehydrogenase (3-oxooctanoyl-CoA) (HACD3i), EC 1.1.1.35
   (S)-3-Hydroxyoctanoyl-CoA + NAD+ → 3-Oxooctanoyl-CoA + H+ + NADH  (cytosol)
   Genes: BMY38_RS05335 or BMY38_RS16820

28. Acetyl-CoA C-acyltransferase (octanoyl-CoA) (r) (ACACT4r), EC 2.3.1.9
   Acetyl-CoA + Octanoyl-CoA (n-C8:0CoA) ⇌ 3-Oxodecanoyl-CoA + CoA  (cytosol)
   Genes: BMY38_RS07950

29. 3-hydroxyacyl-CoA dehydrogenase (3-oxodecanoyl-CoA) (HACD4), EC 1.1.1.35
   3-Oxodecanoyl-CoA + H+ + NADH ⇌ (S)-3-Hydroxydecanoyl-CoA + NAD+  (cytosol)
   Genes: BMY38_RS06965

30. 3-hydroxyacyl-CoA dehydratase (3-hydroxydecanoyl-CoA) (ECOAH4), EC 4.2.1.74
   (S)-3-Hydroxydecanoyl-CoA ⇌ Trans-Dec-2-enoyl-CoA + H2O  (cytosol)
   Genes: BMY38_RS03470 or BMY38_RS04305 or BMY38_RS11640 or BMY38_RS14050

31. Acyl-CoA dehydrogenase (decanoyl-CoA) (ACOAD4f), EC 1.3.99.3
   Decanoyl-CoA (n-C10:0CoA) + FAD ⇌ Trans-Dec-2-enoyl-CoA + FADH2  (cytosol)
   Genes: BMY38_RS06905 or BMY38_RS07935 or BMY38_RS13505

32. 3-hydroxyacyl-CoA dehydrogenase (3-oxodecanoyl-CoA) (HACD4i), EC 1.1.1.35
   (S)-3-Hydroxydecanoyl-CoA + NAD+ → 3-Oxodecanoyl-CoA + H+ + NADH  (cytosol)
   Genes: BMY38_RS05335 or BMY38_RS16820

33. Acetyl-CoA C-acyltransferase (dodecanoyl-CoA) (r) (ACACT6r), EC 2.3.1.9
   Acetyl-CoA + Dodecanoyl-CoA (n-C12:0CoA) ⇌ 3-Oxotetradecanoyl-CoA + CoA  (cytosol)
   Genes: BMY38_RS07950

34. 3-hydroxyacyl-CoA dehydrogenase (3-oxotetradecanoyl-CoA) (HACD6), EC 1.1.1.35
   3-Oxotetradecanoyl-CoA + H+ + NADH ⇌ (S)-3-Hydroxytetradecanoyl-CoA + NAD+  (cytosol)
   Genes: BMY38_RS06965

35. 3-hydroxyacyl-CoA dehydrogenase (3-oxotetradecanoyl-CoA) (HACD6i), EC 1.1.1.35
   (S)-3-Hydroxytetradecanoyl-CoA + NAD+ → 3-Oxotetradecanoyl-CoA + H+ + NADH  (cytosol)
   Genes: BMY38_RS05335 or BMY38_RS16820

36. Acetyl-CoA C-acyltransferase (tetradecanoyl-CoA) (r) (ACACT7r), EC 2.3.1.9
   Acetyl-CoA + Tetradecanoyl-CoA (n-C14:0CoA) ⇌ 3-Oxohexadecanoyl-CoA + CoA  (cytosol)
   Genes: BMY38_RS07950

37. 3-hydroxyacyl-CoA dehydrogenase (3-oxohexadecanoyl-CoA) (HACD7), EC 1.1.1.35
   3-Oxohexadecanoyl-CoA + H+ + NADH ⇌ (S)-3-Hydroxyhexadecanoyl-CoA + NAD+  (cytosol)
   Genes: BMY38_RS06965

38. 3-hydroxyacyl-CoA dehydrogenase (3-oxohexadecanoyl-CoA) (HACD7i), EC 1.1.1.35
   (S)-3-Hydroxyhexadecanoyl-CoA + NAD+ → 3-Oxohexadecanoyl-CoA + H+ + NADH  (cytosol)
   Genes: BMY38_RS05335 or BMY38_RS16820

39. Acetyl-CoA acyltransferase (hexadecanoyl-CoA), (r) (ACACT8r)
   3-Oxooctadecanoyl-CoA + CoA ⇌ Acetyl-CoA + Palmitoyl-CoA (n-C16:0CoA)  (cytosol)
   Genes: BMY38_RS07950

40. Acetyl-CoA carboxylase (ACCOAC), EC 6.4.1.2
   Acetyl-CoA + ATP + Bicarbonate → ADP + H+ + Malonyl-CoA + Phosphate  (cytosol)
   Genes: accD and BMY38_RS05955 and accC and accB

41. Malonyl-CoA-ACP transacylase (MCOATA), EC 2.3.1.86
   Acyl carrier protein + Malonyl-CoA ⇌ CoA + Malonyl-[acyl-carrier protein]  (cytosol)
   Genes: fabD

42. Fatty acid biosynthesis (n-C12:0) (C120SN)
   Acetoacetyl-ACP + 14 H+ + 4 Malonyl-[acyl-carrier protein] + 10 NADPH → 4 Acyl carrier protein + 4 CO2 + Dodecanoyl-ACP (n-C12:0ACP) + 5 H2O + 10 NADP+  (cytosol)
   Genes: (fabI and fabF and fabG and fabA) or (fabI and fabG and fabA and fabB)

43. Acetyl-CoA ACP transacylase (ACOATA), EC 2.3.1.86
   Acyl carrier protein + Acetyl-CoA ⇌ Acetyl-ACP + CoA  (cytosol)
   Genes: BMY38_RS10645 or fabF or fabB or (BMY38_RS11465 and BMY38_RS10645)

44. Beta-ketoacyl-ACP synthase (KAS14), EC 2.3.1.86
   Acetyl-ACP + H+ + Malonyl-[acyl-carrier protein] → Acyl carrier protein + Acetoacetyl-ACP + CO2  (cytosol)
   Genes: BMY38_RS06645 or BMY38_RS07455 or BMY38_RS10645 or fabF or fabB or (BMY38_RS07455 and BMY38_RS10645)

45. Fatty acid biosynthesis (n-C14:0) (C140SN)
   Acetoacetyl-ACP + 17 H+ + 5 Malonyl-[acyl-carrier protein] + 12 NADPH → 5 Acyl carrier protein + 5 CO2 + 6 H2O + Myristoyl-ACP (n-C14:0ACP) + 12 NADP+  (cytosol)
   Genes: (fabI and fabF and fabG and fabA) or (fabI and fabG and fabA and fabB)

46. Phosphatidic acid synthase (Ecoli) (PASYN_EC)
   Glycerol 3-phosphate + 0.14 Cis-hexadec-9-enoyl-[acyl-carrier protein] (n-C16:1) + 0.04 Myristoyl-ACP (n-C14:0ACP) + Cis-octadec-11-enoyl-[acyl-carrier protein] (n-C18:1) + 0.72 Palmitoyl-ACP (n-C16:0ACP) + 0.1 Cis-tetradec-7-enoyl-[acyl-carrier protein] (n-C14:1) → 2 Acyl carrier protein + 0.02 Phosphatidate (E.coli)  (cytosol)

47. CDP-Diacylglycerol synthetase (Ecoli) (DASYN_EC)
   CTP + H+ + 0.02 Phosphatidate (E.coli) ⇌ Diphosphate + 0.02 CDPdiacylglycerol (E coli)  (cytosol)
   Genes: BMY38_RS15905

48. Phosphatidylglycerol synthase (Ecoli) (PGSA_EC)
   Glycerol 3-phosphate + 0.02 CDPdiacylglycerol (E coli) ⇌ CMP + H+ + 0.02 Phosphatidylglycerophosphate (Ecoli)  (cytosol)
   Genes: pgsA

49. Phosphatidylglycerol phosphate phosphatase (Ecoli) (PGPP_EC), EC 3.1.3.27
   H2O + 0.02 Phosphatidylglycerophosphate (Ecoli) → Phosphate + 0.02 Phosphatidylglycerol (Ecoli)  (cytosol)
   Genes: BMY38_RS18375

50. Fatty acid biosynthesis (n-C16:0) (C160SN)
   Acetoacetyl-ACP + 20 H+ + 6 Malonyl-[acyl-carrier protein] + 14 NADPH → 6 Acyl carrier protein + 6 CO2 + 7 H2O + 14 NADP+ + Palmitoyl-ACP (n-C16:0ACP)  (cytosol)
   Genes: (fabI and fabF and fabG and fabA) or (fabI and fabG and fabA and fabB)

51. 3-hydroxy-myristoyl-ACP synthesis (KAS16)
   Dodecanoyl-ACP (n-C12:0ACP) + 2 H+ + Malonyl-[acyl-carrier protein] + NADPH → (R)-3-Hydroxytetradecanoyl-[acyl-carrier protein] + Acyl carrier protein + CO2 + NADP+  (cytosol)
   Genes: (fabF and fabG) or (fabG and fabB) or (BMY38_RS05095 and BMY38_RS07455 and BMY38_RS10645) or (BMY38_RS07455 and BMY38_RS10645 and BMY38_RS13320) or (BMY38_RS07455 and BMY38_RS10645 and phbB)

52. Beta-ketoacyl-ACP synthase (2) (KAS15), EC 2.3.1.180
   Acetyl-CoA + H+ + Malonyl-[acyl-carrier protein] → Acetoacetyl-ACP + CO2 + CoA  (cytosol)
   Genes: BMY38_RS10645 or fabF or (BMY38_RS07455 and BMY38_RS10645)

53. Malonyl-ACP decarboxylase (MACPD), EC 4.1.1.87
   H+ + Malonyl-[acyl-carrier protein] → Acetyl-ACP + CO2  (cytosol)
   Genes: BMY38_RS07455 or BMY38_RS10645 or fabF or fabB

54. Acetyl-CoA C-acyltransferase (decanoyl-CoA) (r) (ACACT5r), EC 2.3.1.9
   3-Oxododecanoyl-CoA + CoA → Acetyl-CoA + Decanoyl-CoA (n-C10:0CoA)  (cytosol)
   Genes: BMY38_RS07950

55. 3-hydroxyacyl-CoA dehydrogenase (3-oxododecanoyl-CoA) (HACD5), EC 1.1.1.35
   3-Oxododecanoyl-CoA + H+ + NADH ⇌ (S)-3-Hydroxydodecanoyl-CoA + NAD+  (cytosol)
   Genes: BMY38_RS06965

56. 3-hydroxyacyl-CoA dehydrogenase (3-oxododecanoyl-CoA) (HACD5i), EC 1.1.1.35
   (S)-3-Hydroxydodecanoyl-CoA + NAD+ → 3-Oxododecanoyl-CoA + H+ + NADH  (cytosol)
   Genes: BMY38_RS05335 or BMY38_RS16820

57. 3-hydroxyacyl-CoA dehydrogenase (3-oxooctadecanoyl-CoA), peroxisomal (HACD8), EC 1.1.1.35
   3-Oxooctadecanoyl-CoA + H+ + NADH ⇌ (S)-3-Hydroxyoctadecanoyl-CoA + NAD+  (cytosol)
   Genes: BMY38_RS06965

58. 3-hydroxyacyl-CoA dehydrogenase (3-oxooctadecanoyl-CoA) (HACD8i), EC 1.1.1.35
   (S)-3-Hydroxyoctadecanoyl-CoA + NAD+ → 3-Oxooctadecanoyl-CoA + H+ + NADH  (cytosol)
   Genes: BMY38_RS16820

Genes: BMY38_RS02285, BMY38_RS07950, BMY38_RS14240, accD, BMY38_RS05955, accC, accB, BMY38_RS06905, BMY38_RS07935, BMY38_RS13505, BMY38_RS10645, fabF, fabB, BMY38_RS11465, fabI, fabG, fabA, BMY38_RS04305, BMY38_RS11640, BMY38_RS14050, BMY38_RS16820, BMY38_RS15905, BMY38_RS03470, BMY38_RS06965, BMY38_RS05335, BMY38_RS06645, BMY38_RS07455, BMY38_RS05095, BMY38_RS13320, phbB, BMY38_RS03580, fabD, BMY38_RS18375, pgsA